Chorismate biosynthesis in Streptomyces piniterrae

Class: Metabolic intermediate biosynthesis. Proteins placed by automatic annotation (unreviewed entries).

Sub-pathway: chorismate from D-erythrose 4-phosphate and phosphoenolpyruvate
Step 1 of 7: 3-deoxy-7-phosphoheptulonate synthase (EC 2.5.1.54). Genes: FCH28_14005 (A0A4U0NK51), FCH28_20770 (A0A4U0NLQ9), FCH28_00940 (A0A4U0NVP8)
  D-erythrose 4-phosphate + phosphoenolpyruvate + H2O = 7-phospho-2-dehydro-3-deoxy-D-arabino-heptonate + phosphate [RHEA:14717]
Step 2 of 7: 3-dehydroquinate synthase (EC 4.2.3.4). Genes: aroB (FCH28_35585, A0A4U0MM90)
  7-phospho-2-dehydro-3-deoxy-D-arabino-heptonate = 3-dehydroquinate + phosphate [RHEA:21968]
Step 3 of 7: 3-dehydroquinate dehydratase (EC 4.2.1.10). Genes: aroQ (FCH28_35580, A0A4U0MX86)
  3-dehydroquinate = 3-dehydroshikimate + H2O [RHEA:21096]
Step 5 of 7: shikimate kinase (EC 2.7.1.71). Genes: aroK (FCH28_35590, A0A4U0MN07)
  shikimate + ATP = 3-phosphoshikimate + ADP + H(+) [RHEA:13121]
Step 6 of 7: 3-phosphoshikimate 1-carboxyvinyltransferase (EC 2.5.1.19). Genes: aroA (FCH28_28005, A0A4U0N699), aroA (FCH28_00970, A0A4U0P7P5)
  3-phosphoshikimate + phosphoenolpyruvate = 5-O-(1-carboxyvinyl)-3-phosphoshikimate + phosphate [RHEA:21256]
Step 7 of 7: chorismate synthase (EC 4.2.3.5). Genes: aroC (FCH28_35595, A0A4U0MMD6)
  5-O-(1-carboxyvinyl)-3-phosphoshikimate = chorismate + phosphate [RHEA:21020]
